Organism: Pisum sativum
Source: MapMan bin assignment (PLAZA 5.0)

Genes assigned to this bin (10):
Psat0s2555g0280, Psat1g131120, Psat3g129400, Psat4g183640, Psat5g051360, Psat5g291040, Psat6g022280, Psat7g179800, Psat7g179840, Psat7g245400

MapMan bin: Chromatin organisation > post-translational histone modification > PRC1 bifunctional histone ubiquitination and methylation reader complex > associated factors > methylation reader (Alfin)
Identifier: 12.3.6.2.2
Parent bin: Chromatin organisation > post-translational histone modification > PRC1 bifunctional histone ubiquitination and methylation reader complex > associated factors
